Glyoxylate cycle in Amycolatopsis arida

Class: Carbohydrate metabolism. Proteins placed by automatic annotation (unreviewed entries).

Sub-pathway: (S)-malate from isocitrate
Step 2 of 2: malate synthase (EC 2.3.3.9). Genes: SAMN05421810_101119 (A0A1I5KF90), SAMN05421810_102168 (A0A1I5P5Z3)
  glyoxylate + acetyl-CoA + H2O = (S)-malate + CoA + H(+) [RHEA:18181]
